One subsystem of Lactobacillus sp. IWT25 strain IWT25 (Tjmoutinho/Lactobacillus), a genome-scale metabolic model of Secundilactobacillus pentosiphilus: 14 reactions and 12 genes.
The model file names no subsystems; reactions are grouped by the subsystem or pathway that their identifiers have in BiGG, VMH, KEGG or MetaCyc, so a group may be only a fragment of its pathway.

1. UDPglucose 4-epimerase, EC 5.1.3.2
   UDP-glucose <-> UDP-galactose  (cytosol)
   Genes: 1714682_._3_._peg_._2282 or 1714682_._3_._peg_._64

2. UDP-D-galactopyranose furanomutase, EC 5.4.99.9
   UDP-galactose <-> UDP-D-galacto-1,4-furanose  (cytosol)
   Genes: 1714682_._3_._peg_._463

3. UTP:alpha-D-galactose-1-phosphate uridylyltransferase, EC 2.7.7.10
   UTP + D-Galactose 1-phosphate <-> PPi + UDP-galactose  (cytosol)
   Genes: 1714682_._3_._peg_._65

4. D-Galactose 6-phosphate ketol-isomerase, EC 5.3.1.26
   6-Phospho-D-galactose <-> D-Tagatose 6-phosphate  (cytosol)
   Genes: 1714682_._3_._peg_._2100 or 1714682_._3_._peg_._2641 or 1714682_._3_._peg_._2642

5. UTP:D-Tagatose 6-phosphate 1-phosphotransferase, EC 2.7.1.11
   UTP + D-Tagatose 6-phosphate <-> UDP + H+ + D-Tagatose 1,6-biphosphate  (cytosol)
   Genes: 1714682_._3_._peg_._1639 or 1714682_._3_._peg_._233

6. CTP:D-Tagatose 6-phosphate 1-phosphotransferase, EC 2.7.1.11
   CTP + D-Tagatose 6-phosphate <-> H+ + CDP + D-Tagatose 1,6-biphosphate  (cytosol)
   Genes: 1714682_._3_._peg_._1639 or 1714682_._3_._peg_._233

7. ATP:D-tagatose-6-phosphate 1-phosphotransferase, EC 2.7.1.11, 2.7.1.144, 2.7.1.56
   ATP + D-Tagatose 6-phosphate <-> ADP + H+ + D-Tagatose 1,6-biphosphate  (cytosol)
   Genes: (1714682_._3_._peg_._1639 or 1714682_._3_._peg_._233) or 1714682_._3_._peg_._63

8. ITP:D-Tagatose 6-phosphate 1-phosphotransferase, EC 2.7.1.11
   ITP + D-Tagatose 6-phosphate <-> H+ + IDP + D-Tagatose 1,6-biphosphate  (cytosol)
   Genes: 1714682_._3_._peg_._1639 or 1714682_._3_._peg_._233

9. a-galactosidase (stachyose), EC 3.2.1.22
   H2O + Stachyose -> Galactose + Melitose  (cytosol)
   Genes: 1714682_._3_._peg_._984

10. melibiose galactohydrolase, EC 3.2.1.22
   H2O + Melibiose <-> D-Glucose + Galactose  (cytosol)
   Genes: 1714682_._3_._peg_._984

11. ATP:D-galactose 1-phosphotransferase, EC 2.7.1.6
   ATP + Galactose <-> ADP + H+ + D-Galactose 1-phosphate  (cytosol)
   Genes: 1714682_._3_._peg_._63

12. Raffinose galactohydrolase, EC 3.2.1.22
   H2O + Melitose -> Sucrose + Galactose  (cytosol)
   Genes: 1714682_._3_._peg_._984

13. 2-dehydro-3-deoxy-D-galactonate-6-phosphate D-glyceraldehyde-3-phosphate-lyase (pyruvate-forming), EC 4.1.2.21, 4.1.2.55
   2-Dehydro-3-deoxy-D-galactonate 6-phosphate <-> Pyruvate + Glyceraldehyde3-phosphate  (cytosol)
   Genes: 1714682_._3_._peg_._2014

14. rxn03838, EC 3.2.1.22
   H2O + Manninotriose -> Galactose + Melibiose  (cytosol)
   Genes: 1714682_._3_._peg_._984

Subsystem: Galactose metabolism